Organism: Streptomyces nanshensis. Proteins placed by automatic annotation (unreviewed entries).

Member: CDP-diacylglycerol--glycerol-3-phosphate 1-phosphatidyltransferase (EC 2.7.8.5). Genes: AN218_05415 (A0A1E7LA22), AN221_02530 (A0A1E7M0E5)
  a CDP-1,2-diacyl-sn-glycerol + sn-glycerol 3-phosphate = a 1,2-diacyl-sn-glycero-3-phospho-(1'-sn-glycero-3'-phosphate) + CMP + H(+) [RHEA:12593]
Other members. Genes: AN218_15745 (A0A1E7L3X5), AN221_22755 (A0A1E7LPB1)

Pathway: phospholipid metabolism (lipid metabolism) in Streptomyces nanshensis.
